(R)-pantothenate biosynthesis in Roseibium aggregatum

Class: Cofactor biosynthesis. Proteins placed by automatic annotation (unreviewed entries).

Sub-pathway: (R)-pantoate from 3-methyl-2-oxobutanoate
Step 1 of 2: 3-methyl-2-oxobutanoate hydroxymethyltransferase (EC 2.1.2.11). Genes: panB (LAL4801_03002, A0A0M6Y4F5)
  (6R)-5,10-methylene-5,6,7,8-tetrahydrofolate + 3-methyl-2-oxobutanoate + H2O = 2-dehydropantoate + (6S)-5,6,7,8-tetrahydrofolate [RHEA:11824]

Sub-pathway: (R)-pantothenate from (R)-pantoate and beta-alanine
Step 1 of 1: pantoate--beta-alanine ligase (AMP-forming) (EC 6.3.2.1). Genes: panC (LAL4801_03001, A0A0M6Y5J7)
  (R)-pantoate + beta-alanine + ATP = (R)-pantothenate + AMP + diphosphate + H(+) [RHEA:10912]
